Protein modification > lipidation > glycophosphatidylinositol (GPI) anchor addition > GPI pre-assembly > N-acetylglucosaminyl-phosphatidylinositol de-N-acetylase (PIG-L)
Zoysia japonica ssp. nagirizaki, MapMan bin assignment (PLAZA 5.0)

Identifier: 18.3.4.1.2
Parent bin: Protein modification > lipidation > glycophosphatidylinositol (GPI) anchor addition > GPI pre-assembly

Genes assigned to this bin (1):
- Zjn_sc00090.1.g00520.1.sm.mkhc
